UMP biosynthesis via de novo pathway in Ameiurus melas

Class: Pyrimidine metabolism. Proteins placed by automatic annotation (unreviewed entries).

Sub-pathway: (S)-dihydroorotate from bicarbonate
Step 2 of 3: aspartate carbamoyltransferase (EC 2.1.3.2); carbamoyl-phosphate synthase (glutamine-hydrolyzing) (EC 6.3.5.5); dihydroorotase (EC 3.5.2.3); carbamoyl-phosphate synthase (ammonia) (EC 6.3.4.16); glutaminase (EC 3.5.1.2). Genes: AMELA_G00018820 (A0A7J6BET0)
  carbamoyl phosphate + L-aspartate = N-carbamoyl-L-aspartate + phosphate + H(+) [RHEA:20013]
  hydrogencarbonate + L-glutamine + 2 ATP + H2O = carbamoyl phosphate + L-glutamate + 2 ADP + phosphate + 2 H(+) [RHEA:18633]
  (S)-dihydroorotate + H2O = N-carbamoyl-L-aspartate + H(+) [RHEA:24296]
  hydrogencarbonate + NH4(+) + 2 ATP = carbamoyl phosphate + 2 ADP + phosphate + 2 H(+) [RHEA:18029]
  L-glutamine + H2O = L-glutamate + NH4(+) [RHEA:15889]

Sub-pathway: orotate from (S)-dihydroorotate (quinone route)
Step 1 of 1: dihydroorotate dehydrogenase (quinone) (EC 1.3.5.2). Genes: AMELA_G00133330 (A0A7J6AIW6)
  (S)-dihydroorotate + a quinone = orotate + a quinol [RHEA:30187]

Sub-pathway: UMP from orotate
Step 2 of 2: orotidine-5'-phosphate decarboxylase (EC 4.1.1.23); orotate phosphoribosyltransferase (EC 2.4.2.10). Genes: AMELA_G00084650 (A0A7J6AV96)
  orotidine 5'-phosphate + H(+) = UMP + CO2 [RHEA:11596]
  orotidine 5'-phosphate + diphosphate = orotate + 5-phospho-alpha-D-ribose 1-diphosphate [RHEA:10380]
